L-histidine biosynthesis in Dehalococcoides mccartyi 195

Class: Amino-acid biosynthesis. Proteins placed by automatic annotation (unreviewed entries).

Sub-pathway: L-histidine from 5-phospho-alpha-D-ribose 1-diphosphate
Step 1 of 9: ATP phosphoribosyltransferase (EC 2.4.2.17). Genes: DET0845 (Q3Z877)
  1-(5-phospho-beta-D-ribosyl)-ATP + diphosphate = 5-phospho-alpha-D-ribose 1-diphosphate + ATP [RHEA:18473]
Step 3 of 9: phosphoribosyl-AMP cyclohydrolase (EC 3.5.4.19); phosphoribosyl-ATP diphosphatase (EC 3.6.1.31). Genes: hisI (DET1329, Q3Z6V9)
  1-(5-phospho-beta-D-ribosyl)-5'-AMP + H2O = 1-(5-phospho-beta-D-ribosyl)-5-[(5-phospho-beta-D-ribosylamino)methylideneamino]imidazole-4-carboxamide [RHEA:20049]
  1-(5-phospho-beta-D-ribosyl)-ATP + H2O = 1-(5-phospho-beta-D-ribosyl)-5'-AMP + diphosphate + H(+) [RHEA:22828]
Step 5 of 9: imidazole glycerol-phosphate synthase (EC 4.3.2.10). Genes: DET0960 (Q3Z7W6)
  5-[(5-phospho-1-deoxy-D-ribulos-1-ylimino)methylamino]-1-(5-phospho-beta-D-ribosyl)imidazole-4-carboxamide + L-glutamine = D-erythro-1-(imidazol-4-yl)glycerol 3-phosphate + 5-amino-1-(5-phospho-beta-D-ribosyl)imidazole-4-carboxamide + L-glutamate + H(+) [RHEA:24793]
